Organism: Chenopodium quinoa
Source: MapMan bin assignment (PLAZA 5.0)

MuvB/DREAM regulatory complexes (17):
- LOC110694880 (protein ALWAYS EARLY 3-like)
- LOC110688152 (transcription factor E2FB-like)
- LOC110727575 (transcription factor-like protein DPB)
- LOC110688150 (transcription factor E2FB-like)
- LOC110705604 (protein tesmin/TSO1-like CXC 5)
- AUR62010953
- LOC110683584 (transcription factor E2FB-like)
- LOC110711395 (protein tesmin/TSO1-like CXC 5)
- LOC110736896 (protein ALWAYS EARLY 2-like)
- LOC110683583 (transcription factor E2FB-like)
- LOC110700325 (transcription factor-like protein DPB)
- LOC110734188 (uncharacterized LOC110734188)
- AUR62021466
- AUR62029664
- LOC110738316 (uncharacterized LOC110738316)
- AUR62005159
- LOC110704584 (protein ALWAYS EARLY 3-like)

Key regulator (3):
- LOC110686378 (retinoblastoma-related protein-like)
- LOC110688715 (retinoblastoma-related protein-like)
- LOC110697512 (retinoblastoma-related protein)

Transcription factor (2):
- AUR62031051
- LOC110700464 (E2F transcription factor-like E2FE)

Regulatory kinase (2):
LOC110739286 LOC110727838

Regulatory factor (2):
- AUR62011940
- AUR62032255

Regulatory helicase (2):
- LOC110703343 (regulator of telomere elongation helicase 1-like)
- LOC110698759 (regulator of telomere elongation helicase 1-like)

MapMan bin: Cell cycle organisation > cell cycle control > regulation
Identifier: 13.1.2
Parent bin: Cell cycle organisation > cell cycle control
Child terms with annotated genes: Cell cycle organisation > cell cycle control > regulation > MuvB/DREAM regulatory complexes (17); Cell cycle organisation > cell cycle control > regulation > key regulator (RBR) (3); Cell cycle organisation > cell cycle control > regulation > transcription factor (DEL) (2); Cell cycle organisation > cell cycle control > regulation > regulatory kinase (WEE1) (2); Cell cycle organisation > cell cycle control > regulation > regulatory factor (FBL17) (2); Cell cycle organisation > cell cycle control > regulation > regulatory helicase (RTEL) (2)
